ecModel_batch (Yeast-Species-GEMs, ec_Naumovozyma_castellii_GEM): Biosynthesis of secondary metabolites (part 2 of 5)
Organism: Naumovozyma castellii
789 reactions and 267 genes.

208. farnesyltranstransferase, EC 2.5.1.-, 2.5.1.1, 2.5.1.10, 2.5.1.29
   farnesyl diphosphate + isopentenyl diphosphate → geranylgeranyl diphosphate + diphosphate  (cytoplasm)
   Genes: BTS1 [G0VCJ4_NAUCC]

209. isopentenyl-diphosphate D-isomerase, EC 5.3.3.2
   isopentenyl diphosphate → prenyl diphosphate(3-)  (cytoplasm)
   Genes: IDI1 [G0VCF4_NAUCC]

210. isopentenyl-diphosphate D-isomerase (reversible), EC 5.3.3.2
   prenyl diphosphate(3-) → isopentenyl diphosphate  (cytoplasm)
   Genes: IDI1 [G0VCF4_NAUCC]

211. mevalonate kinase (ctp) (No1)
   (R)-mevalonate + CTP + 1.2684e-05 prot_G0VC91 → (R)-5-phosphomevalonic acid + CDP + H+  (cytoplasm)
   Genes: ERG12 [G0VC91_NAUCC]

212. nucleoside diphosphate kinase (No1)
   ATP + CDP + 1.3323e-07 prot_G0VJE4 → ADP + CTP  (cytoplasm)
   Genes: YNK1 [G0VJE4_NAUCC]

213. mevalonate kinase (gtp) (No1)
   (R)-mevalonate + GTP + 1.2684e-05 prot_G0VC91 → (R)-5-phosphomevalonic acid + GDP + H+  (cytoplasm)
   Genes: ERG12 [G0VC91_NAUCC]

214. mevalonate kinase (UTP) (No1)
   (R)-mevalonate + UTP + 1.2684e-05 prot_G0VC91 → (R)-5-phosphomevalonic acid + H+ + UDP  (cytoplasm)
   Genes: ERG12 [G0VC91_NAUCC]

215. 4-hydroxy-L-threonine synthase, EC 4.2.3.1
   4-(phosphonooxy)-L-threonine + H2O → 4-hydroxy-L-threonine + phosphate  (cytoplasm)
   Genes: NCAS0H02370 [G0VJ68_NAUCC] or NCAS0H02370 [G0VJ68_NAUCC]

216. acetyl-CoA C-acyltransferase (palmitoyl-CoA), EC 2.3.1.16
   3-oxooctadecanoyl-CoA + CoA → acetyl-CoA + palmitoyl-CoA  (peroxisome)
   Genes: POT1 [Naumovozyma_castellii@Seq_3382]

217. citrate synthase, peroxisomal, EC 2.3.3.16
   acetyl-CoA + H2O + oxaloacetate → citrate + CoA + H+  (peroxisome)
   Genes: CIT2 [YCR005C]

218. malate synthase (No1)
   acetyl-CoA [peroxisome] + glyoxylate [peroxisome] + H2O [peroxisome] + 9.992e-06 prot_G0VIA3 [cytoplasm] → (S)-malate [peroxisome] + CoA [peroxisome] + H+ [peroxisome]
   Genes: MLS1 [G0VIA3_NAUCC]

219. malate dehydrogenase, peroxisomal (No1)
   (S)-malate [peroxisome] + NAD [peroxisome] + 1.5432e-05 prot_G0V668 [cytoplasm] → H+ [peroxisome] + NADH [peroxisome] + oxaloacetate [peroxisome]
   Genes: MDH3 [G0V668_NAUCC]

220. aspartate transaminase (reversible) (No1)
   L-glutamate [peroxisome] + oxaloacetate [peroxisome] + 4.8393e-07 prot_G0V683 [cytoplasm] → 2-oxoglutarate [peroxisome] + L-aspartate [peroxisome]
   Genes: AAT2 [G0V683_NAUCC]

221. aspartate transaminase (No1)
   2-oxoglutarate [peroxisome] + L-aspartate [peroxisome] + 8.6266e-07 prot_G0V683 [cytoplasm] → L-glutamate [peroxisome] + oxaloacetate [peroxisome]
   Genes: AAT2 [G0V683_NAUCC]

222. tyrosine transaminase (No1)
   3-(4-hydroxyphenyl)pyruvate [peroxisome] + L-glutamate [peroxisome] + 1.9841e-05 prot_G0V683 [cytoplasm] → 2-oxoglutarate [peroxisome] + L-tyrosine [peroxisome]
   Genes: AAT2 [G0V683_NAUCC]

223. L-erythro-4-hydroxyglutamate:2-oxoglutarate aminotransferase (No1)
   2-oxoglutarate [peroxisome] + erythro-4-hydroxy-L-glutamic acid [peroxisome] + 8.6266e-07 prot_G0V683 [cytoplasm] → 4-hydroxy-2-oxoglutarate [peroxisome] + L-glutamate [peroxisome]
   Genes: AAT2 [G0V683_NAUCC]

224. malate dehydrogenase, peroxisomal (reversible) (No1)
   H+ [peroxisome] + NADH [peroxisome] + oxaloacetate [peroxisome] + 6.101e-08 prot_G0V668 [cytoplasm] → (S)-malate [peroxisome] + NAD [peroxisome]
   Genes: MDH3 [G0V668_NAUCC]

225. acyl-CoA oxidase (hexadecanoyl-CoA), EC 1.3.3.6
   oxygen + palmitoyl-CoA → hexadec-2-enoyl-CoA + hydrogen peroxide  (peroxisome)
   Genes: POX1 [G0VF68_NAUCC]

226. peroxisomal acyl-CoA thioesterase, EC 3.1.2.2
   H2O + palmitoyl-CoA → CoA + H+ + palmitate  (peroxisome)
   Genes: TES1 [G0VDW2_NAUCC]

227. acetyl-CoA C-acyltransferase (tetracosanoyl-CoA), EC 2.3.1.16
   3-oxohexacosanoyl-CoA + CoA → acetyl-CoA + tetracosanoyl-CoA  (peroxisome)
   Genes: POT1 [Naumovozyma_castellii@Seq_3382]

228. acyl-CoA oxidase (tetracosanoyl-CoA), EC 1.3.3.6
   oxygen + tetracosanoyl-CoA → hydrogen peroxide + trans-tetracos-2-enoyl-CoA  (peroxisome)
   Genes: POX1 [G0VF68_NAUCC]

229. acetyl-CoA C-acyltransferase (myristoyl-CoA), EC 2.3.1.16
   3-oxopalmitoyl-CoA + CoA → acetyl-CoA + myristoyl-CoA  (peroxisome)
   Genes: POT1 [Naumovozyma_castellii@Seq_3382]

230. acyl-CoA oxidase (tetradecanoyl-CoA), EC 1.3.3.6
   myristoyl-CoA + oxygen → hydrogen peroxide + trans-tetradec-2-enoyl-CoA  (peroxisome)
   Genes: POX1 [G0VF68_NAUCC]

231. peroxisomal acyl-CoA thioesterase, EC 3.1.2.2
   H2O + myristoyl-CoA → CoA + H+ + myristate  (peroxisome)
   Genes: TES1 [G0VDW2_NAUCC]

232. acetyl-CoA C-acyltransferase (lauroyl-CoA), EC 2.3.1.16
   3-oxotetradecanoyl-CoA + CoA → acetyl-CoA + lauroyl-CoA  (peroxisome)
   Genes: POT1 [Naumovozyma_castellii@Seq_3382]

233. acyl-CoA oxidase (dodecanoyl-CoA), EC 1.3.3.6
   lauroyl-CoA + oxygen → hydrogen peroxide + trans-dodec-2-enoyl-CoA  (peroxisome)
   Genes: POX1 [G0VF68_NAUCC]

234. peroxisomal acyl-CoA thioesterase, EC 3.1.2.2
   H2O + lauroyl-CoA → CoA + H+ + laurate  (peroxisome)
   Genes: TES1 [G0VDW2_NAUCC]

235. acetyl-CoA C-acyltransferase (octanoyl-CoA), EC 2.3.1.16
   3-oxodecanoyl-CoA + CoA → acetyl-CoA + octanoyl-CoA  (peroxisome)
   Genes: POT1 [Naumovozyma_castellii@Seq_3382]

236. peroxisomal acyl-CoA thioesterase, EC 3.1.2.2
   H2O + octanoyl-CoA → CoA + H+ + octanoate  (peroxisome)
   Genes: TES1 [G0VDW2_NAUCC]

237. acyl-CoA oxidase (octanoyl-CoA), EC 1.3.3.6
   octanoyl-CoA + oxygen → hydrogen peroxide + trans-oct-2-enoyl-CoA  (peroxisome)
   Genes: POX1 [G0VF68_NAUCC]

238. acetyl-CoA C-acyltransferase (decanoyl-CoA), EC 2.3.1.16
   3-oxolauroyl-CoA + CoA → acetyl-CoA + decanoyl-CoA  (peroxisome)
   Genes: POT1 [Naumovozyma_castellii@Seq_3382]

239. acyl-CoA oxidase (decanoyl-CoA), EC 1.3.3.6
   decanoyl-CoA + oxygen → hydrogen peroxide + trans-dec-2-enoyl-CoA  (peroxisome)
   Genes: POX1 [G0VF68_NAUCC]

240. peroxisomal acyl-CoA thioesterase, EC 3.1.2.2
   decanoyl-CoA + H2O → CoA + decanoate + H+  (peroxisome)
   Genes: TES1 [G0VDW2_NAUCC]

241. acetyl-CoA synthetase nuclear, EC 6.2.1.1
   acetate + ATP + CoA → acetyl-CoA + AMP + diphosphate  (nucleus)
   Genes: ACS2 [YLR153C]

242. acyl-CoA oxidase (hexacosanoyl-CoA), EC 1.3.3.6
   hexacosanoyl-CoA + oxygen → hydrogen peroxide + trans-hexacos-2-enoyl-CoA  (peroxisome)
   Genes: POX1 [G0VF68_NAUCC]

243. adenosine monophosphate deaminase, EC 3.5.4.6
   AMP + H+ + H2O → ammonium + IMP  (cytoplasm)
   Genes: AMD1 [G0VJB6_NAUCC]

244. mitochondrial alcohol dehydrogenase, EC 1.1.1.1
   acetaldehyde + H+ + NADH → ethanol + NAD  (mitochondrion)
   Genes: ADH3 [G0VK69_NAUCC]

245. aldehyde dehydrogenase (2-methylbutanol, NAD), EC 1.1.1.1
   2-methylbutanal + H+ + NADH → 2-methylbutanol + NAD  (mitochondrion)
   Genes: ADH3 [G0VK69_NAUCC]

246. aldehyde dehydrogenase (2-phenylethanol, NAD), EC 1.1.1.1
   H+ + NADH + phenylacetaldehyde → 2-phenylethanol + NAD  (mitochondrion)
   Genes: ADH3 [G0VK69_NAUCC]

247. aldehyde dehydrogenase (2-phenylethanol, NADP), EC 1.1.1.2
   H+ + NADPH + phenylacetaldehyde → 2-phenylethanol + NADP(+)  (cytoplasm)
   Genes: NCAS0C03020 [G0VCT2_NAUCC] or ADH6 [YMR318C]

248. aldehyde dehydrogenase (3-aminopropanal, NAD), EC 1.2.1.3
   3-aminopropanal + H2O + NAD → beta-alanine + 2 H+ + NADH  (cytoplasm)
   Genes: HFD1 [G0VGL4_NAUCC] or ALD3 [YMR169C] or ALD2 [G0VDN2_NAUCC]

249. aldehyde dehydrogenase (acetylaldehyde, NAD), EC 1.2.1.5
   acetaldehyde + H2O + NAD → acetate + 2 H+ + NADH  (mitochondrion)
   Genes: ALD4 [YOR374W]

250. acetyl-CoA synthetase (No1)
   acetate [mitochondrion] + ATP [mitochondrion] + CoA [mitochondrion] + 4.1708e-06 prot_G0VBT2 [cytoplasm] → acetyl-CoA [mitochondrion] + AMP [mitochondrion] + diphosphate [mitochondrion]
   Genes: NCAS0B03240 [G0VBT2_NAUCC]

251. 2-isopropylmalate synthase, EC 2.3.3.13
   3-methyl-2-oxobutanoate + acetyl-CoA + H2O → 2-isopropylmalate + CoA + H+  (mitochondrion)
   Genes: LEU4 [G0VA45_NAUCC]

252. acetyl-CoA C-acetyltransferase, EC 2.3.1.9
   2 acetyl-CoA → acetoacetyl-CoA + CoA  (mitochondrion)
   Genes: ERG10 [G0VCN0_NAUCC]

253. acetyl-CoA C-acetyltransferase (reversible), EC 2.3.1.9
   acetoacetyl-CoA + CoA → 2 acetyl-CoA  (mitochondrion)
   Genes: ERG10 [G0VCN0_NAUCC]

254. acetyl-Coa carboxylase, EC 6.3.4.14, 6.4.1.2
   acetyl-CoA + ATP + bicarbonate → ADP + H+ + malonyl-CoA + phosphate  (mitochondrion)
   Genes: HFA1 [YMR207C]

255. citrate synthase, EC 2.3.3.1
   acetyl-CoA + H2O + oxaloacetate → citrate + CoA + H+  (mitochondrion)
   Genes: CIT1 [G0VDD3_NAUCC] or CIT3 [G0VAN3_NAUCC]

256. citrate to cis-aconitate(3-), EC 4.2.1.3
   citrate → cis-aconitate + H2O  (mitochondrion)
   Genes: ACO1 [YLR304C]

257. cis-aconitate(3-) to isocitrate, EC 4.2.1.3
   cis-aconitate + H2O → isocitrate  (mitochondrion)
   Genes: ACO1 [YLR304C]

258. isocitrate dehydrogenase (NAD+), EC 1.1.1.41
   isocitrate + NAD → 2-oxoglutarate + CO2 + NADH  (mitochondrion)
   Genes: IDH1 [G0V9U6_NAUCC] and IDH2 [G0VJ56_NAUCC]

259. isoleucine transaminase (No1)
   2-oxoglutarate [mitochondrion] + L-isoleucine [mitochondrion] + 2.584e-07 prot_G0VL14 [cytoplasm] → (S)-3-methyl-2-oxopentanoate [mitochondrion] + L-glutamate [mitochondrion]
   Genes: BAT1 [G0VL14_NAUCC]

260. isoleucine transaminase (reversible) (No1)
   (S)-3-methyl-2-oxopentanoate [mitochondrion] + L-glutamate [mitochondrion] + 2.584e-07 prot_G0VL14 [cytoplasm] → 2-oxoglutarate [mitochondrion] + L-isoleucine [mitochondrion]
   Genes: BAT1 [G0VL14_NAUCC]

261. L-erythro-4-hydroxyglutamate:2-oxoglutarate aminotransferase (No1)
   2-oxoglutarate [mitochondrion] + erythro-4-hydroxy-L-glutamic acid [mitochondrion] + 8.6266e-07 prot_G0V6N5 [cytoplasm] → 4-hydroxy-2-oxoglutarate [mitochondrion] + L-glutamate [mitochondrion]
   Genes: AAT1 [G0V6N5_NAUCC]

262. acteylornithine transaminase, EC 2.6.1.11
   2-acetamido-5-oxopentanoate + L-glutamate → 2-oxoglutarate + N(2)-acetyl-L-ornithine  (mitochondrion)
   Genes: ARG8 [G0VD67_NAUCC]

263. leucine transaminase (No1)
   2-oxoglutarate [mitochondrion] + L-leucine [mitochondrion] + 3.0933e-07 prot_G0VL14 [cytoplasm] → 4-methyl-2-oxopentanoate [mitochondrion] + L-glutamate [mitochondrion]
   Genes: BAT1 [G0VL14_NAUCC]

264. leucine transaminase (reversible) (No1)
   4-methyl-2-oxopentanoate [mitochondrion] + L-glutamate [mitochondrion] + 2.584e-07 prot_G0VL14 [cytoplasm] → 2-oxoglutarate [mitochondrion] + L-leucine [mitochondrion]
   Genes: BAT1 [G0VL14_NAUCC]

265. oxoglutarate dehydrogenase (lipoamide) (No1)
   2-oxoglutarate [mitochondrion] + H+ [mitochondrion] + lipoamide [mitochondrion] + 4.2801e-07 prot_G0VKJ3 [cytoplasm] + 4.2801e-07 prot_G0V9W9 [cytoplasm] + 4.2801e-07 prot_G0VBW9 [cytoplasm] → CO2 [mitochondrion] + S(8)-succinyldihydrolipoamide [mitochondrion]
   Genes: KGD2 [G0VBW9_NAUCC] and NCAS0J00500 [G0VKJ3_NAUCC] and KGD1 [G0V9W9_NAUCC]

266. oxoglutarate dehydrogenase (dihydrolipoamide S-succinyltransferase) (No1)
   CoA [mitochondrion] + S(8)-succinyldihydrolipoamide [mitochondrion] + 3.0899e-07 prot_G0VKJ3 [cytoplasm] + 3.0899e-07 prot_G0V9W9 [cytoplasm] + 3.0899e-07 prot_G0VBW9 [cytoplasm] → dihydrolipoamide [mitochondrion] + succinyl-CoA [mitochondrion]
   Genes: KGD2 [G0VBW9_NAUCC] and NCAS0J00500 [G0VKJ3_NAUCC] and KGD1 [G0V9W9_NAUCC]

267. glycine-cleavage complex (lipoamide) (arm)
   dihydrolipoamide + NAD → pmet_r_0505  (mitochondrion)
   Genes: (GCV3 [G0V763_NAUCC] and GCV1 [G0V801_NAUCC] and NCAS0J00500 [G0VKJ3_NAUCC] and GCV2 [G0VEH3_NAUCC]) or (KGD2 [G0VBW9_NAUCC] and NCAS0J00500 [G0VKJ3_NAUCC] and KGD1 [G0V9W9_NAUCC])

268. glycine-cleavage complex (lipoamide) (No1)
   3.0899e-07 prot_G0V763 [cytoplasm] + 3.0899e-07 prot_G0V801 [cytoplasm] + 3.0899e-07 prot_G0VEH3 [cytoplasm] + 3.0899e-07 prot_G0VKJ3 [cytoplasm] + pmet_r_0505 [mitochondrion] → H+ [mitochondrion] + lipoamide [mitochondrion] + NADH [mitochondrion]
   Genes: GCV3 [G0V763_NAUCC] and GCV1 [G0V801_NAUCC] and NCAS0J00500 [G0VKJ3_NAUCC] and GCV2 [G0VEH3_NAUCC]

269. glycine-cleavage complex (lipoamide) (No1)
   H+ [mitochondrion] + L-glycine [mitochondrion] + lipoamide [mitochondrion] + 4.2801e-07 prot_G0V763 [cytoplasm] + 4.2801e-07 prot_G0V801 [cytoplasm] + 4.2801e-07 prot_G0VEH3 [cytoplasm] + 4.2801e-07 prot_G0VKJ3 [cytoplasm] → CO2 [mitochondrion] + S(8)-aminomethyldihydrolipoamide [mitochondrion]
   Genes: GCV3 [G0V763_NAUCC] and GCV1 [G0V801_NAUCC] and NCAS0J00500 [G0VKJ3_NAUCC] and GCV2 [G0VEH3_NAUCC]

270. glycine-cleavage system (lipoamide) (No1)
   S(8)-aminomethyldihydrolipoamide [mitochondrion] + THF [mitochondrion] + 3.0899e-07 prot_G0V763 [cytoplasm] + 3.0899e-07 prot_G0V801 [cytoplasm] + 3.0899e-07 prot_G0VEH3 [cytoplasm] + 3.0899e-07 prot_G0VKJ3 [cytoplasm] → 5,10-methylenetetrahydrofolate [mitochondrion] + ammonium [mitochondrion] + dihydrolipoamide [mitochondrion]
   Genes: GCV3 [G0V763_NAUCC] and GCV1 [G0V801_NAUCC] and NCAS0J00500 [G0VKJ3_NAUCC] and GCV2 [G0VEH3_NAUCC]

271. 3-methyl-2-oxobutanoate hydroxymethyltransferase (No1)
   3-methyl-2-oxobutanoate [mitochondrion] + 5,10-methylenetetrahydrofolate [mitochondrion] + H2O [mitochondrion] + 0.004902 prot_G0VBF0 [cytoplasm] → 2-dehydropantoate [mitochondrion] + THF [mitochondrion]
   Genes: ECM31 [G0VBF0_NAUCC]

272. glycine cleavage system (No1)
   L-glycine [mitochondrion] + NAD [mitochondrion] + THF [mitochondrion] + 3.0899e-07 prot_G0V763 [cytoplasm] + 3.0899e-07 prot_G0V801 [cytoplasm] + 3.0899e-07 prot_G0VEH3 [cytoplasm] + 3.0899e-07 prot_G0VKJ3 [cytoplasm] → 5,10-methylenetetrahydrofolate [mitochondrion] + ammonium [mitochondrion] + CO2 [mitochondrion] + NADH [mitochondrion]
   Genes: GCV3 [G0V763_NAUCC] and GCV1 [G0V801_NAUCC] and NCAS0J00500 [G0VKJ3_NAUCC] and GCV2 [G0VEH3_NAUCC]

273. glycine hydroxymethyltransferase (reversible) (No1)
   5,10-methylenetetrahydrofolate [mitochondrion] + H2O [mitochondrion] + L-glycine [mitochondrion] + 1.7581e-05 prot_G0VA89 [cytoplasm] → L-serine [mitochondrion] + THF [mitochondrion]
   Genes: SHM1 [G0VA89_NAUCC]

274. glycine hydroxymethyltransferase (No1)
   L-serine [mitochondrion] + THF [mitochondrion] + 1.8519e-05 prot_G0VA89 [cytoplasm] → 5,10-methylenetetrahydrofolate [mitochondrion] + H2O [mitochondrion] + L-glycine [mitochondrion]
   Genes: SHM1 [G0VA89_NAUCC]

275. 5-aminolevulinate synthase (No1)
   H+ [mitochondrion] + L-glycine [mitochondrion] + succinyl-CoA [mitochondrion] + 0.00042215 prot_G0VBM6 [cytoplasm] → 5-aminolevulinate [mitochondrion] + CO2 [mitochondrion] + CoA [mitochondrion]
   Genes: HEM1 [G0VBM6_NAUCC]

276. glycine-cleavage complex (lipoylprotein) (No1)
   H+ [mitochondrion] + L-glycine [mitochondrion] + lipoylprotein [mitochondrion] + 3.0899e-07 prot_G0V763 [cytoplasm] + 3.0899e-07 prot_G0V801 [cytoplasm] + 3.0899e-07 prot_G0VEH3 [cytoplasm] + 3.0899e-07 prot_G0VKJ3 [cytoplasm] → CO2 [mitochondrion] + S(8)-aminomethyldihydrolipoylprotein [mitochondrion]
   Genes: GCV3 [G0V763_NAUCC] and GCV1 [G0V801_NAUCC] and NCAS0J00500 [G0VKJ3_NAUCC] and GCV2 [G0VEH3_NAUCC]

277. glycine-cleavage complex (lipoylprotein) (No1)
   S(8)-aminomethyldihydrolipoylprotein [mitochondrion] + THF [mitochondrion] + 3.0899e-07 prot_G0V763 [cytoplasm] + 3.0899e-07 prot_G0V801 [cytoplasm] + 3.0899e-07 prot_G0VEH3 [cytoplasm] + 3.0899e-07 prot_G0VKJ3 [cytoplasm] → 5,10-methylenetetrahydrofolate [mitochondrion] + ammonium [mitochondrion] + dihydrolipoylprotein [mitochondrion]
   Genes: GCV3 [G0V763_NAUCC] and GCV1 [G0V801_NAUCC] and NCAS0J00500 [G0VKJ3_NAUCC] and GCV2 [G0VEH3_NAUCC]

278. glycine-cleavage complex (lipoylprotein) (No1)
   dihydrolipoylprotein [mitochondrion] + NAD [mitochondrion] + 3.0899e-07 prot_G0V763 [cytoplasm] + 3.0899e-07 prot_G0V801 [cytoplasm] + 3.0899e-07 prot_G0VEH3 [cytoplasm] + 3.0899e-07 prot_G0VKJ3 [cytoplasm] → H+ [mitochondrion] + lipoylprotein [mitochondrion] + NADH [mitochondrion]
   Genes: GCV3 [G0V763_NAUCC] and GCV1 [G0V801_NAUCC] and NCAS0J00500 [G0VKJ3_NAUCC] and GCV2 [G0VEH3_NAUCC]

279. glycine-cleavage complex (lipoamide) (No2)
   3.0899e-07 prot_G0VKJ3 [cytoplasm] + pmet_r_0505 [mitochondrion] + 3.0899e-07 prot_G0V9W9 [cytoplasm] + 3.0899e-07 prot_G0VBW9 [cytoplasm] → H+ [mitochondrion] + lipoamide [mitochondrion] + NADH [mitochondrion]
   Genes: KGD2 [G0VBW9_NAUCC] and NCAS0J00500 [G0VKJ3_NAUCC] and KGD1 [G0V9W9_NAUCC]

280. succinate-CoA ligase (ADP-forming) (No1)
   ADP [mitochondrion] + phosphate [mitochondrion] + succinyl-CoA [mitochondrion] + 1.382e-06 prot_G0VG31 [cytoplasm] + 1.382e-06 prot_G0VJ61 [cytoplasm] → ATP [mitochondrion] + CoA [mitochondrion] + succinate [mitochondrion]
   Genes: LSC2 [G0VG31_NAUCC] and LSC1 [G0VJ61_NAUCC]

281. succinate dehydrogenase (ubiquinone-6) (arm)
   succinate + ubiquinone-6 → pmet_r_1021  (mitochondrion)
   Genes: (SDH4 [G0VBS2_NAUCC] and YJL045W and SDH3 [G0V686_NAUCC] and SDH2 [G0VDL6_NAUCC]) or (SDH4 [G0VBS2_NAUCC] and SDH3 [G0V686_NAUCC] and SDH1 [G0VGU5_NAUCC] and SDH2 [G0VDL6_NAUCC]) or (SHH4 [YLR164W] and YJL045W and SDH3 [G0V686_NAUCC] and SDH2 [G0VDL6_NAUCC])

282. succinate dehydrogenase (ubiquinone-6) (No1)
   pmet_r_1021 [mitochondrion] + 1.6633e-06 prot_G0V686 [cytoplasm] + 1.6633e-06 prot_G0VBS2 [cytoplasm] + 1.6633e-06 prot_G0VDL6 [cytoplasm] → fumarate [mitochondrion] + ubiquinol-6 [mitochondrion]
   Genes: SDH4 [G0VBS2_NAUCC] and SDH3 [G0V686_NAUCC] and SDH2 [G0VDL6_NAUCC]

283. fumarase, EC 4.2.1.2
   fumarate + H2O → (S)-malate  (mitochondrion)
   Genes: FUM1 [G0VE52_NAUCC]

284. fumarase (reversible), EC 4.2.1.2
   (S)-malate → fumarate + H2O  (mitochondrion)
   Genes: FUM1 [G0VE52_NAUCC]

285. succinate dehydrogenase (ubiquinone-6) (reversible) (arm)
   fumarate + ubiquinol-6 → pmet_r_1021_REV  (mitochondrion)
   Genes: (SDH4 [G0VBS2_NAUCC] and YJL045W and SDH3 [G0V686_NAUCC] and SDH2 [G0VDL6_NAUCC]) or (SDH4 [G0VBS2_NAUCC] and SDH3 [G0V686_NAUCC] and SDH1 [G0VGU5_NAUCC] and SDH2 [G0VDL6_NAUCC]) or (SHH4 [YLR164W] and YJL045W and SDH3 [G0V686_NAUCC] and SDH2 [G0VDL6_NAUCC])

286. succinate dehydrogenase (ubiquinone-6) (reversible) (No1)
   4.6296e-06 prot_G0V686 [cytoplasm] + 4.6296e-06 prot_G0VBS2 [cytoplasm] + 4.6296e-06 prot_G0VDL6 [cytoplasm] + pmet_r_1021_REV [mitochondrion] → succinate [mitochondrion] + ubiquinone-6 [mitochondrion]
   Genes: SDH4 [G0VBS2_NAUCC] and SDH3 [G0V686_NAUCC] and SDH2 [G0VDL6_NAUCC]

287. succinate dehydrogenase (ubiquinone-6) (reversible) (No2)
   4.6296e-06 prot_G0V686 [cytoplasm] + 4.6296e-06 prot_G0VBS2 [cytoplasm] + 4.6296e-06 prot_G0VDL6 [cytoplasm] + 4.6296e-06 prot_G0VGU5 [cytoplasm] + pmet_r_1021_REV [mitochondrion] → succinate [mitochondrion] + ubiquinone-6 [mitochondrion]
   Genes: SDH4 [G0VBS2_NAUCC] and SDH3 [G0V686_NAUCC] and SDH1 [G0VGU5_NAUCC] and SDH2 [G0VDL6_NAUCC]

288. succinate dehydrogenase (ubiquinone-6) (reversible) (No3)
   4.6296e-06 prot_G0V686 [cytoplasm] + 4.6296e-06 prot_G0VDL6 [cytoplasm] + pmet_r_1021_REV [mitochondrion] → succinate [mitochondrion] + ubiquinone-6 [mitochondrion]
   Genes: SDH3 [G0V686_NAUCC] and SDH2 [G0VDL6_NAUCC]

289. malate dehydrogenase (No1)
   (S)-malate [mitochondrion] + NAD [mitochondrion] + 1.5432e-05 prot_G0VJG3 [cytoplasm] → H+ [mitochondrion] + NADH [mitochondrion] + oxaloacetate [mitochondrion]
   Genes: MDH1 [G0VJG3_NAUCC]

290. 2-methylcitrate synthase, EC 2.3.3.1
   H2O + oxaloacetate + propionyl-CoA → 2-methylcitrate + CoA + H+  (mitochondrion)
   Genes: CIT3 [G0VAN3_NAUCC]

291. aspartate transaminase (No1)
   L-glutamate [mitochondrion] + oxaloacetate [mitochondrion] + 4.8393e-07 prot_G0V6N5 [cytoplasm] → 2-oxoglutarate [mitochondrion] + L-aspartate [mitochondrion]
   Genes: AAT1 [G0V6N5_NAUCC]

292. valine transaminase, mitochondiral (No1)
   2-oxoglutarate [mitochondrion] + L-valine [mitochondrion] + 2.2474e-07 prot_G0VL14 [cytoplasm] → 3-methyl-2-oxobutanoate [mitochondrion] + L-glutamate [mitochondrion]
   Genes: BAT1 [G0VL14_NAUCC]

293. valine transaminase, mitochondiral (reversible) (No1)
   3-methyl-2-oxobutanoate [mitochondrion] + L-glutamate [mitochondrion] + 2.584e-07 prot_G0VL14 [cytoplasm] → 2-oxoglutarate [mitochondrion] + L-valine [mitochondrion]
   Genes: BAT1 [G0VL14_NAUCC]

294. glutamyl-tRNA synthetase, EC 6.1.1.17
   ATP + L-glutamate + tRNA(Glu) → AMP + diphosphate + Glu-tRNA(Glu)  (mitochondrion)
   Genes: MSE1 [G0VJP3_NAUCC]

295. N-acteylglutamate synthase (arm)
   acetyl-CoA + L-glutamate → pmet_r_0761  (mitochondrion)
   Genes: ARG2 [G0V7P0_NAUCC] or ARG7 [G0V7C5_NAUCC]

296. N-acteylglutamate synthase (No1)
   pmet_r_0761 [mitochondrion] + 1.1273e-06 prot_G0V7P0 [cytoplasm] → CoA [mitochondrion] + H+ [mitochondrion] + N-acetyl-L-glutamate [mitochondrion]
   Genes: ARG2 [G0V7P0_NAUCC]

297. acetylglutamate kinase, EC 1.2.1.38, 2.7.2.8
   ATP + N-acetyl-L-glutamate → ADP + N-acetyl-L-gamma-glutamyl phosphate  (mitochondrion)
   Genes: ARG5,6 [G0VFX8_NAUCC]

298. N-acetyl-g-glutamyl-phosphate reductase, EC 1.2.1.38, 2.7.2.8
   H+ + N-acetyl-L-gamma-glutamyl phosphate + NADPH → 2-acetamido-5-oxopentanoate + NADP(+) + phosphate  (mitochondrion)
   Genes: ARG5,6 [G0VFX8_NAUCC]

299. aldehyde dehydrogenase (acetylaldehyde, NADP), EC 1.2.1.5
   acetaldehyde + H2O + NADP(+) → acetate + 2 H+ + NADPH  (mitochondrion)
   Genes: ALD5 [G0VCK2_NAUCC] or ALD4 [YOR374W]

300. aldehyde dehydrogenase (indole-3-acetaldehyde, NADP), EC 1.2.1.5
   H2O + indol-3-ylacetaldehyde + NADP(+) → 2 H+ + indole-3-acetate + NADPH  (mitochondrion)
   Genes: ALD5 [G0VCK2_NAUCC] or ALD4 [YOR374W]

301. isocitrate dehydrogenase (No1)
   isocitrate [mitochondrion] + NADP(+) [mitochondrion] + 4.7646e-06 prot_G0V5S1 [cytoplasm] → 2-oxoglutarate [mitochondrion] + CO2 [mitochondrion] + NADPH [mitochondrion]
   Genes: IDP1 [G0V5S1_NAUCC]

302. N-acteylglutamate synthase (reversible) (arm)
   CoA + H+ + N-acetyl-L-glutamate → pmet_r_0761_REV  (mitochondrion)
   Genes: ARG2 [G0V7P0_NAUCC] or ARG7 [G0V7C5_NAUCC]

303. N-acteylglutamate synthase (reversible) (No1)
   1.1273e-06 prot_G0V7P0 [cytoplasm] + pmet_r_0761_REV [mitochondrion] → acetyl-CoA [mitochondrion] + L-glutamate [mitochondrion]
   Genes: ARG2 [G0V7P0_NAUCC]

304. hydroxymethylglutaryl CoA synthase (No1)
   acetoacetyl-CoA [mitochondrion] + acetyl-CoA [mitochondrion] + H2O [mitochondrion] + 8.33334e-06 prot_G0VBZ8 [cytoplasm] → 3-hydroxy-3-methylglutaryl-CoA [mitochondrion] + CoA [mitochondrion] + H+ [mitochondrion]
   Genes: ERG13 [G0VBZ8_NAUCC]

305. ornithine transacetylase (No1)
   L-glutamate [mitochondrion] + N(2)-acetyl-L-ornithine [mitochondrion] + 1.1273e-06 prot_G0V7C5 [cytoplasm] → N-acetyl-L-glutamate [mitochondrion] + ornithine [mitochondrion]
   Genes: ARG7 [G0V7C5_NAUCC]

306. N-acteylglutamate synthase (reversible) (No2)
   1.1273e-06 prot_G0V7C5 [cytoplasm] + pmet_r_0761_REV [mitochondrion] → acetyl-CoA [mitochondrion] + L-glutamate [mitochondrion]
   Genes: ARG7 [G0V7C5_NAUCC]

307. N-acteylglutamate synthase (No2)
   pmet_r_0761 [mitochondrion] + 1.1273e-06 prot_G0V7C5 [cytoplasm] → CoA [mitochondrion] + H+ [mitochondrion] + N-acetyl-L-glutamate [mitochondrion]
   Genes: ARG7 [G0V7C5_NAUCC]

308. malate dehydrogenase (reversible) (No1)
   H+ [mitochondrion] + NADH [mitochondrion] + oxaloacetate [mitochondrion] + 6.101e-08 prot_G0VJG3 [cytoplasm] → (S)-malate [mitochondrion] + NAD [mitochondrion]
   Genes: MDH1 [G0VJG3_NAUCC]

309. succinate dehydrogenase (ubiquinone-6) (No2)
   pmet_r_1021 [mitochondrion] + 1.6633e-06 prot_G0V686 [cytoplasm] + 1.6633e-06 prot_G0VBS2 [cytoplasm] + 1.6633e-06 prot_G0VDL6 [cytoplasm] + 1.6633e-06 prot_G0VGU5 [cytoplasm] → fumarate [mitochondrion] + ubiquinol-6 [mitochondrion]
   Genes: SDH4 [G0VBS2_NAUCC] and SDH3 [G0V686_NAUCC] and SDH1 [G0VGU5_NAUCC] and SDH2 [G0VDL6_NAUCC]

310. succinate dehydrogenase (ubiquinone-6) (No3)
   pmet_r_1021 [mitochondrion] + 1.6633e-06 prot_G0V686 [cytoplasm] + 1.6633e-06 prot_G0VDL6 [cytoplasm] → fumarate [mitochondrion] + ubiquinol-6 [mitochondrion]
   Genes: SDH3 [G0V686_NAUCC] and SDH2 [G0VDL6_NAUCC]

311. cis-aconitate(3-) to isocitrate (reversible), EC 4.2.1.3
   isocitrate → cis-aconitate + H2O  (mitochondrion)
   Genes: ACO1 [YLR304C]

312. citrate to cis-aconitate(3-) (reversible), EC 4.2.1.3
   cis-aconitate + H2O → citrate  (mitochondrion)
   Genes: ACO1 [YLR304C]

313. aldehyde dehydrogenase (indole-3-acetaldehyde, NAD), EC 1.2.1.5
   H2O + indol-3-ylacetaldehyde + NAD → 2 H+ + indole-3-acetate + NADH  (mitochondrion)
   Genes: ALD4 [YOR374W]

314. aldehyde dehydrogenase (isoamyl alcohol, NAD), EC 1.1.1.1
   3-methylbutanal + H+ + NADH → isoamylol + NAD  (mitochondrion)
   Genes: ADH3 [G0VK69_NAUCC]

315. aldehyde dehydrogenase (isobutyl alcohol, NAD), EC 1.1.1.1
   H+ + isobutyraldehyde + NADH → isobutanol + NAD  (mitochondrion)
   Genes: ADH3 [G0VK69_NAUCC]

316. aldehyde dehydrogenase (phenylacetaldehyde, NAD), EC 1.2.1.3
   H2O + NAD + phenylacetaldehyde → 2 H+ + NADH + phenylacetic acid  (cytoplasm)
   Genes: ALD3 [YMR169C] or ALD2 [G0VDN2_NAUCC]

317. aldehyde dehydrogenase (tryptophol, NAD), EC 1.1.1.1
   H+ + indol-3-ylacetaldehyde + NADH → NAD + tryptophol  (mitochondrion)
   Genes: ADH3 [G0VK69_NAUCC]

318. Aminobutyraldehyde dehydrogenase, EC 1.2.1.5
   4-aminobutanal + H2O + NAD → gamma-aminobutyrate + 2 H+ + NADH  (mitochondrion)
   Genes: ALD4 [YOR374W]

319. C-5 sterol desaturase, EC 1.14.19.20
   episterol + H+ + NADPH + oxygen → ergosta-5,7,24(28)-trien-3beta-ol + 2 H2O + NADP(+)  (cytoplasm)
   Genes: ERG3 [Naumovozyma_castellii@Seq_55]

320. catalase, EC 1.11.1.6
   2 hydrogen peroxide → 2 H2O + oxygen  (cytoplasm)
   Genes: CTT1 [G0VFC3_NAUCC]

321. cysteine synthase, EC 2.5.1.47, 2.5.1.49
   hydrogen sulfide + O-acetyl-L-serine → acetate + H+ + L-cysteine  (cytoplasm)
   Genes: MET17 [G0V6P3_NAUCC]

322. cystathionine gamma-synthase, EC 2.5.1.48
   L-cysteine + O-acetyl-L-homoserine → acetate + H+ + L-cystathionine  (cytoplasm)
   Genes: STR2 [YJR130C]

323. glucan 1,4-alpha-glucosidase, EC 2.4.1.25, 3.2.1.33
   glycogen + H2O → D-glucose  (cytoplasm)
   Genes: GDB1 [G0V9D2_NAUCC]

324. hexokinase (D-glucose:ATP) (No1)
   ATP + D-glucose + 4.9781e-06 prot_G0VF23 → ADP + D-glucose 6-phosphate + H+  (cytoplasm)

325. glutamate-5-semialdehyde dehydrogenase, EC 1.2.1.41
   H+ + L-gamma-glutamyl phosphate + NADPH → L-glutamic 5-semialdehyde + NADP(+) + phosphate  (cytoplasm)
   Genes: PRO2 [G0VJM7_NAUCC]

326. GTP cyclohydrolase II, EC 3.5.4.25
   GTP + 3 H2O → 2,5-diamino-4-hydroxy-6-(5-phosphoribosylamino)pyrimidine + diphosphate + formate + 2 H+  (cytoplasm)
   Genes: RIB1 [G0V851_NAUCC]

327. isocitrate dehydrogenase (NADP+), peroxisomal, EC 1.1.1.42
   isocitrate + NADP(+) → 2-oxoglutarate + CO2 + NADPH  (peroxisome)
   Genes: IDP3 [YNL009W]

328. L-allo-threonine aldolase, EC 4.1.2.48
   L-allothreonine → acetaldehyde + L-glycine  (cytoplasm)
   Genes: GLY1 [G0V8R2_NAUCC]

329. methylisocitrate lyase, EC 4.1.3.30
   (2S,3R)-3-hydroxybutane-1,2,3-tricarboxylic acid → pyruvate + succinate  (mitochondrion)
   Genes: ICL2 [G0V632_NAUCC]

330. 2-aceto-2-hydroxybutanoate synthase (arm)
   2-oxobutanoate + H+ + pyruvate → pmet_r_0016  (mitochondrion)
   Genes: (ILV6 [G0VDA9_NAUCC] and NCAS0F01500 [G0VGL3_NAUCC]) or NCAS0F01500 [G0VGL3_NAUCC]

331. 2-aceto-2-hydroxybutanoate synthase (No1)
   pmet_r_0016 [mitochondrion] + 1.7253e-05 prot_G0VDA9 [cytoplasm] + 1.7253e-05 prot_G0VGL3 [cytoplasm] → (S)-2-acetyl-2-hydroxybutanoate [mitochondrion] + CO2 [mitochondrion]
   Genes: ILV6 [G0VDA9_NAUCC] and NCAS0F01500 [G0VGL3_NAUCC]

332. ketol-acid reductoisomerase (2-aceto-2-hydroxybutanoate) (No1)
   (S)-2-acetyl-2-hydroxybutanoate [mitochondrion] + H+ [mitochondrion] + NADPH [mitochondrion] + 0.00039683 prot_G0VKQ6 [cytoplasm] → (2R,3R)-2,3-dihydroxy-3-methylpentanoate [mitochondrion] + NADP(+) [mitochondrion]
   Genes: ILV5 [G0VKQ6_NAUCC]

333. dihydroxy-acid dehydratase (2,3-dihydroxy-3-methylpentanoate), EC 4.2.1.9
   (2R,3R)-2,3-dihydroxy-3-methylpentanoate → (S)-3-methyl-2-oxopentanoate + H2O  (mitochondrion)
   Genes: ILV3 [G0VDW5_NAUCC]

334. 2-aceto-2-hydroxybutanoate synthase (No2)
   pmet_r_0016 [mitochondrion] + 1.7253e-05 prot_G0VGL3 [cytoplasm] → (S)-2-acetyl-2-hydroxybutanoate [mitochondrion] + CO2 [mitochondrion]
   Genes: NCAS0F01500 [G0VGL3_NAUCC]

335. acetolactate synthase (arm)
   H+ + 2 pyruvate → pmet_r_0097  (mitochondrion)
   Genes: (ILV6 [G0VDA9_NAUCC] and NCAS0F01500 [G0VGL3_NAUCC]) or NCAS0F01500 [G0VGL3_NAUCC]

336. acetolactate synthase (No1)
   3.4507e-05 prot_G0VDA9 [cytoplasm] + 3.4507e-05 prot_G0VGL3 [cytoplasm] + pmet_r_0097 [mitochondrion] → 2-acetyllactic acid [mitochondrion] + CO2 [mitochondrion]
   Genes: ILV6 [G0VDA9_NAUCC] and NCAS0F01500 [G0VGL3_NAUCC]

337. acetohydroxy acid isomeroreductase (No1)
   2-acetyllactic acid [mitochondrion] + H+ [mitochondrion] + NADPH [mitochondrion] + 0.00039683 prot_G0VKQ6 [cytoplasm] → (R)-2,3-dihydroxy-3-methylbutanoate [mitochondrion] + NADP(+) [mitochondrion]
   Genes: ILV5 [G0VKQ6_NAUCC]

338. dihydroxy-acid dehydratase (2,3-dihydroxy-3-methylbutanoate), EC 4.2.1.9
   (R)-2,3-dihydroxy-3-methylbutanoate → 3-methyl-2-oxobutanoate + H2O  (mitochondrion)
   Genes: ILV3 [G0VDW5_NAUCC]

339. acetolactate synthase (No2)
   3.4507e-05 prot_G0VGL3 [cytoplasm] + pmet_r_0097 [mitochondrion] → 2-acetyllactic acid [mitochondrion] + CO2 [mitochondrion]
   Genes: NCAS0F01500 [G0VGL3_NAUCC]

340. pyruvate dehydrogenase (No1)
   CoA [mitochondrion] + NAD [mitochondrion] + pyruvate [mitochondrion] + 3.9739e-06 prot_G0VKJ3 [cytoplasm] + 3.9739e-06 prot_G0V725 [cytoplasm] + 3.9739e-06 prot_G0V9G1 [cytoplasm] + 3.9739e-06 prot_G0VIE2 [cytoplasm] + 3.9739e-06 prot_G0VIX5 [cytoplasm] → acetyl-CoA [mitochondrion] + CO2 [mitochondrion] + NADH [mitochondrion]
   Genes: PDB1 [G0VIX5_NAUCC] and PDA1 [G0V9G1_NAUCC] and NCAS0J00500 [G0VKJ3_NAUCC] and PDX1 [G0V725_NAUCC] and LAT1 [G0VIE2_NAUCC]

341. O-acetylhomoserine (thiol)-lyase, EC 2.5.1.47, 2.5.1.49
   methanethiol + O-acetyl-L-homoserine → acetate + H+ + L-methionine  (cytoplasm)
   Genes: MET17 [G0V6P3_NAUCC]

342. methionine adenosyltransferase (No1)
   ATP + H2O + L-methionine + 7.21501e-10 prot_G0VAS2 → diphosphate + phosphate + S-adenosyl-L-methionine  (cytoplasm)
   Genes: NCAS0B08650 [G0VAS2_NAUCC]

343. homocysteine S-methyltransferase, EC 2.1.1.10
   L-homocysteine + S-adenosyl-L-methionine → H+ + L-methionine + S-adenosyl-L-homocysteine  (cytoplasm)
   Genes: MHT1 [YLL062C] or NCAS0D04940 [G0VET4_NAUCC]

344. S-adenosyl-methionine delta-24-sterol-c-methyltransferase, EC 2.1.1.41
   S-adenosyl-L-methionine + zymosterol → fecosterol + H+ + S-adenosyl-L-homocysteine  (cytoplasm)
   Genes: ERG6 [G0VJ88_NAUCC]

345. uroporphyrinogen methyltransferase, EC 2.1.1.107
   2 S-adenosyl-L-methionine + uroporphyrinogen III → H+ + precorrin-2 + 2 S-adenosyl-L-homocysteine  (cytoplasm)
   Genes: NCAS0C05420 [G0VDH0_NAUCC]

346. sirohydrochlorin dehydrogenase, EC 1.3.1.76, 4.99.1.4
   NAD + precorrin-2 → H+ + NADH + sirohydrochlorin  (cytoplasm)
   Genes: MET8 [G0VIY2_NAUCC]

347. sirohydrochlorin ferrochetalase, EC 1.3.1.76, 4.99.1.4
   iron(2+) + sirohydrochlorin → 3 H+ + siroheme  (cytoplasm)
   Genes: MET8 [G0VIY2_NAUCC]

348. O-acetylhomoserine (thiol)-lyase, EC 2.5.1.47, 2.5.1.49
   hydrogen sulfide + O-acetyl-L-homoserine → acetate + H+ + L-homocysteine  (cytoplasm)
   Genes: MET17 [G0V6P3_NAUCC]

349. 5-methyltetrahydropteroyltriglutamate-homocysteine S-methyltransferase, EC 2.1.1.14
   5-methyltetrahydropteroyltri-L-glutamic acid + L-homocysteine → L-methionine + tetrahydropteroyltri-L-glutamic acid  (cytoplasm)
   Genes: MET6 [G0V939_NAUCC]

350. methionine synthase, EC 2.1.1.14
   5-methyltetrahydrofolate + L-homocysteine → H+ + L-methionine + THF  (cytoplasm)
   Genes: MET6 [G0V939_NAUCC]

351. phosphoribosylanthranilate isomerase, EC 5.3.1.24
   N-(5-phospho-beta-D-ribosyl)anthranilate → 1-(2-carboxyphenylamino)-1-deoxy-D-ribulose 5-phosphate  (cytoplasm)
   Genes: TRP1 [G0VFE4_NAUCC]

352. indole-3-glycerol-phosphate synthase, EC 4.1.1.48, 4.1.3.27
   1-(2-carboxyphenylamino)-1-deoxy-D-ribulose 5-phosphate + H+ → 1-C-(indol-3-yl)glycerol 3-phosphate + CO2 + H2O  (cytoplasm)
   Genes: TRP3 [G0VHD7_NAUCC]

353. riboflavin kinase, EC 2.7.1.26
   ATP + riboflavin → ADP + FMN + H+  (mitochondrion)
   Genes: FMN1 [G0VBM2_NAUCC]

354. riboflavin synthase, EC 2.5.1.9
   2 6,7-dimethyl-8-(1-D-ribityl)lumazine → 5-amino-6-(D-ribitylamino)uracil + riboflavin  (cytoplasm)
   Genes: RIB5 [G0VFJ8_NAUCC]

355. riboflavin kinase, EC 2.7.1.26
   ATP + riboflavin → ADP + FMN + H+  (cytoplasm)
   Genes: FMN1 [G0VBM2_NAUCC]

356. FMN adenylyltransferase, EC 2.7.7.2
   ATP + FMN + H+ → diphosphate + FAD  (cytoplasm)
   Genes: FAD1 [G0VK53_NAUCC]

357. squalene epoxidase (NAD), EC 1.14.14.17
   H+ + NADH + oxygen + squalene → (S)-2,3-epoxysqualene + H2O + NAD  (endoplasmic reticulum)
   Genes: ERG1 [G0V703_NAUCC]

358. squalene epoxidase (NADP), EC 1.14.14.17
   H+ + NADPH + oxygen + squalene → (S)-2,3-epoxysqualene + H2O + NADP(+)  (endoplasmic reticulum)
   Genes: ERG1 [G0V703_NAUCC]

359. trans-pentaprenyltranstransferase, EC 2.5.1.-
   isopentenyl diphosphate + pentaprenyl diphosphate → diphosphate + hexaprenyl diphosphate  (mitochondrion)
   Genes: COQ1 [G0VK31_NAUCC]

360. hydroxybenzoate octaprenyltransferase (No1)
   4-hydroxybenzoate [mitochondrion] + hexaprenyl diphosphate [mitochondrion] + 8.4175e-05 prot_G0V6L2 [cytoplasm] → 3-hexaprenyl-4-hydroxybenzoic acid [mitochondrion] + diphosphate [mitochondrion]
   Genes: COQ2 [G0V6L2_NAUCC]

361. peroxisomal acyl-CoA thioesterase (16:1), EC 3.1.2.2
   H2O + palmitoleoyl-CoA(4-) → CoA + H+ + palmitoleate  (peroxisome)
   Genes: TES1 [G0VDW2_NAUCC]

362. peroxisomal acyl-CoA thioesterase (18:1), EC 3.1.2.2
   H2O + oleoyl-CoA → CoA + H+ + oleate  (peroxisome)
   Genes: TES1 [G0VDW2_NAUCC]

363. acyl-CoA oxidase (palmitoleoyl-CoA), EC 1.3.3.6
   oxygen + palmitoleoyl-CoA(4-) → hydrogen peroxide + trans-2,cis-9-hexadecadienoyl-CoA  (peroxisome)
   Genes: POX1 [G0VF68_NAUCC]

364. acyl-CoA oxidase (oleoyl-CoA), EC 1.3.3.6
   oleoyl-CoA + oxygen → hydrogen peroxide + trans-2,cis-9-octadecadienoyl-CoA  (peroxisome)
   Genes: POX1 [G0VF68_NAUCC]

365. acetyl-CoA C-acyltransferase (acetyl-CoA), EC 2.3.1.16
   CoA + acetoacetyl-CoA → 2 acetyl-CoA  (peroxisome)
   Genes: POT1 [Naumovozyma_castellii@Seq_3382]

366. acetyl-CoA C-acyltransferase (butanoyl-CoA), EC 2.3.1.16
   CoA + 3-oxohexanoyl-CoA → acetyl-CoA + butanoyl-CoA  (peroxisome)
   Genes: POT1 [Naumovozyma_castellii@Seq_3382]

367. peroxisomal acyl-CoA thioesterase (4:0), EC 3.1.2.2
   H2O + butanoyl-CoA → CoA + H+ + butyrate  (peroxisome)
   Genes: TES1 [G0VDW2_NAUCC]

368. acyl-CoA oxidase (butanoyl-CoA), EC 1.3.3.6
   oxygen + butanoyl-CoA → hydrogen peroxide + but-2-enoyl-CoA  (peroxisome)
   Genes: POX1 [G0VF68_NAUCC]

369. acetyl-CoA C-acyltransferase (hexanoyl-CoA), EC 2.3.1.16
   CoA + 3-oxooctanoyl-CoA → acetyl-CoA + hexanoyl-CoA  (peroxisome)
   Genes: POT1 [Naumovozyma_castellii@Seq_3382]

370. peroxisomal acyl-CoA thioesterase (6:0), EC 3.1.2.2
   H2O + hexanoyl-CoA → CoA + H+ + hexanoate  (peroxisome)
   Genes: TES1 [G0VDW2_NAUCC]

371. acyl-CoA oxidase (hexanoyl-CoA), EC 1.3.3.6
   oxygen + hexanoyl-CoA → hydrogen peroxide + trans-hex-2-enoyl-CoA  (peroxisome)
   Genes: POX1 [G0VF68_NAUCC]

372. acetyl-CoA C-acyltransferase (stearoyl-CoA), EC 2.3.1.16
   CoA + 3-oxoicosanoyl-CoA → acetyl-CoA + stearoyl-CoA  (peroxisome)
   Genes: POT1 [Naumovozyma_castellii@Seq_3382]

373. acyl-CoA oxidase (octadecanoyl-CoA), EC 1.3.3.6
   oxygen + stearoyl-CoA → hydrogen peroxide + trans-octadec-2-enoyl-CoA  (peroxisome)
   Genes: POX1 [G0VF68_NAUCC]

374. peroxisomal acyl-CoA thioesterase, EC 3.1.2.2
   H2O + stearoyl-CoA → CoA + H+ + stearate  (peroxisome)
   Genes: TES1 [G0VDW2_NAUCC]

375. acetyl-CoA C-acyltransferase (icosanoyl-CoA), EC 2.3.1.16
   CoA + 3-oxodocosanoyl-CoA → acetyl-CoA + icosanoyl-CoA  (peroxisome)
   Genes: POT1 [Naumovozyma_castellii@Seq_3382]

376. acyl-CoA oxidase (icosanoyl-CoA), EC 1.3.3.6
   oxygen + icosanoyl-CoA → hydrogen peroxide + trans-icos-2-enoyl-CoA  (peroxisome)
   Genes: POX1 [G0VF68_NAUCC]

377. acetyl-CoA C-acyltransferase (docosanoyl-CoA), EC 2.3.1.16
   CoA + 3-oxotetracosanoyl-CoA → acetyl-CoA + docosanoyl-CoA  (peroxisome)
   Genes: POT1 [Naumovozyma_castellii@Seq_3382]

378. acyl-CoA oxidase (docosanoyl-CoA), EC 1.3.3.6
   oxygen + docosanoyl-CoA → hydrogen peroxide + trans-docos-2-enoyl-CoA  (peroxisome)
   Genes: POX1 [G0VF68_NAUCC]

379. acetyl-CoA C-acyltransferase (cis-tetradec-7-enoyl-CoA), EC 2.3.1.16
   CoA + 3-oxo-cis-hexadec-9-enoyl-CoA → acetyl-CoA + cis-tetradec-7-enoyl-CoA  (peroxisome)
   Genes: POT1 [Naumovozyma_castellii@Seq_3382]

380. acyl-CoA oxidase (cis-tetradec-7-enoyl-CoA), EC 1.3.3.6
   oxygen + cis-tetradec-7-enoyl-CoA → hydrogen peroxide + trans-2,cis-7-tetradecadienoyl-CoA  (peroxisome)
   Genes: POX1 [G0VF68_NAUCC]

381. acetyl-CoA C-acyltransferase (cis-dodec-5-enoyl-CoA), EC 2.3.1.16
   CoA + 3-oxo-cis-tetradec-7-enoyl-CoA → acetyl-CoA + cis-dodec-5-enoyl-CoA  (peroxisome)
   Genes: POT1 [Naumovozyma_castellii@Seq_3382]

382. acyl-CoA oxidase (cis-dodec-5-enoyl-CoA), EC 1.3.3.6
   oxygen + cis-dodec-5-enoyl-CoA → hydrogen peroxide + trans-2,cis-5-dodecadienoyl-CoA  (peroxisome)
   Genes: POX1 [G0VF68_NAUCC]

383. acetyl-CoA C-acyltransferase (cis-dec-3-enoyl-CoA), EC 2.3.1.16
   CoA + 3-oxo-cis-dodec-5-enoyl-CoA → acetyl-CoA + cis-dec-3-enoyl-CoA  (peroxisome)
   Genes: POT1 [Naumovozyma_castellii@Seq_3382]